Organism: Ferroacidibacillus organovorans. Proteins placed by automatic annotation (unreviewed entries).

Member: galactokinase (EC 2.7.1.6). Genes: galK (ATW55_12830, A0A117SYN3), galK (B2M26_13840, A0A1V4EQL3)
  alpha-D-galactose + ATP = alpha-D-galactose 1-phosphate + ADP + H(+) [RHEA:13553]
Member: UDP-glucose--hexose-1-phosphate uridylyltransferase (EC 2.7.7.12). Genes: ATW55_12835 (A0A101XT97), B2M26_13845 (A0A1V4EPR1)
  alpha-D-galactose 1-phosphate + UDP-alpha-D-glucose = alpha-D-glucose 1-phosphate + UDP-alpha-D-galactose [RHEA:13989]
Member: UDP-glucose 4-epimerase (EC 5.1.3.2). Genes: ATW55_12825 (A0A101XTI6), B2M26_13835 (A0A1V4EQA7)
  UDP-alpha-D-glucose = UDP-alpha-D-galactose [RHEA:22168]

Pathway: galactose metabolism (carbohydrate metabolism) in Ferroacidibacillus organovorans.
